# RNA processing > pre-mRNA splicing > intron-lariat-RNA degrading

Organism: Carpinus fangiana
Source: MapMan bin assignment (PLAZA 5.0)

RNA processing > pre-mRNA splicing > intron-lariat-RNA degrading > intron-lariat-RNA degrading enzyme (DBR1) (2):
Cfa025655 Cfa013018

Identifier: 16.2.8
Parent bin: RNA processing > pre-mRNA splicing
Child terms with annotated genes: RNA processing > pre-mRNA splicing > intron-lariat-RNA degrading > intron-lariat-RNA degrading enzyme (DBR1) (2)
